LPS core biosynthesis in Aequorivita soesokkakensis

Class: Bacterial outer membrane biogenesis. Proteins placed by automatic annotation (unreviewed entries).

Member: lipid IVA 3-deoxy-D-manno-octulosonic acid transferase (EC 2.4.99.12). Genes: A7A78_13895 (A0A1A9LBR8)
  lipid IVA (E. coli) + CMP-3-deoxy-beta-D-manno-octulosonate = alpha-Kdo-(2->6)-lipid IVA (E. coli) + CMP + H(+) [RHEA:28066]
